UMP biosynthesis via salvage pathway in Comamonas thiooxydans

Class: Pyrimidine metabolism. Proteins placed by automatic annotation (unreviewed entries).

Sub-pathway: UMP from uracil
Step 1 of 1: uracil phosphoribosyltransferase (EC 2.4.2.9). Genes: upp (P608_08560, A0A0K6I0P3)
  UMP + diphosphate = 5-phospho-alpha-D-ribose 1-diphosphate + uracil [RHEA:13017]
